Organism: Actinidia chinensis
Source: MapMan bin assignment (PLAZA 5.0)

Genes assigned to this bin (2):
- Actinidia14906
- Actinidia16665

MapMan bin: Protein biosynthesis > aminoacyl-tRNA synthetase activities > glutamine-tRNA ligase
Identifier: 17.2.6
Parent bin: Protein biosynthesis > aminoacyl-tRNA synthetase activities
